RNA biosynthesis > transcriptional regulation > bZIP  transcription factor superfamily > transcription factor (DOG)
Selaginella moellendorffii, MapMan bin assignment (PLAZA 5.0)

Identifier: 15.5.4.2
Parent bin: RNA biosynthesis > transcriptional regulation > bZIP  transcription factor superfamily

Genes assigned to this bin (3):
- SMO147G0320
- SMO172G0126
- SMO271G0144
